Organism: Streptomyces triticirhizae. Proteins placed by automatic annotation (unreviewed entries).

Other members. Genes: EBN88_20985 (A0A3M2LJC5)

Pathway: acetoin degradation (ketone degradation) in Streptomyces triticirhizae.
